Organism: Parapedobacter luteus. Proteins placed by automatic annotation (unreviewed entries).

Other members. Genes: lspA (SAMN05660226_00301, A0A1T4ZYG0)

Pathway: lipoprotein biosynthesis (signal peptide cleavage) (protein modification) in Parapedobacter luteus.
